One subsystem of EMBL GEMs Vibrio navarrensis ATCC 51183, a genome-scale metabolic model of Vibrio navarrensis ATCC 51183: 39 reactions and 21 genes.
The model file names no subsystems; reactions are grouped by the subsystem or pathway that their identifiers have in BiGG, VMH, KEGG or MetaCyc, so a group may be only a fragment of its pathway.

- 1,4-alpha-D-glucan [extracellular space] → 1,4-alpha-D-glucan [periplasm]. 1,4-alpha-D-glucan transport via diffusion (extracellular to periplasm) irreversible (EC 2.4.1.161), encoded by EA26_RS10540 [WP_039427334_1].
- Adenosine [extracellular space] ⇌ Adenosine [periplasm]. Adenosine transport via diffusion (extracellular to periplasm), encoded by EA26_RS17045 [WP_039430333_1].
- Arsenate [extracellular space] ⇌ Arsenate [periplasm]. Arsenate transporter (extracellular to periplasm), encoded by EA26_RS14700 [WP_039429451_1] or motY [WP_039431602_1].
- Chloramphenicol [periplasm] + H+ [periplasm] → H+ [cytosol] + Chloramphenicol [extracellular space]. Chloramphenicol transport via TolC system, encoded by (EA26_RS00985 [WP_039422480_1] and EA26_RS00990 [WP_039422482_1] and tolC [WP_039423907_1]) or (EA26_RS00990 [WP_039422482_1] and tolC [WP_039423907_1] and vexH [WP_039425025_1]) or (tolC [WP_039423907_1] and vexH [WP_039425025_1] and EA26_RS15055 [WP_039429605_1]) or (tolC [WP_039423907_1] and vexH [WP_039425025_1] and WP_081947160.1).
- Chromate [extracellular space] ⇌ Chromate [periplasm]. Cromate transport via diffusion (extracellular to periplasm), encoded by EA26_RS14700 [WP_039429451_1] or motY [WP_039431602_1].
- Deoxyadenosine [extracellular space] ⇌ Deoxyadenosine [periplasm]. Deoxyadenosine transport via diffusion (extracellular to periplasm), encoded by EA26_RS17045 [WP_039430333_1].
- Deoxycytidine [extracellular space] ⇌ Deoxycytidine [periplasm]. Deoxycytidine transport via diffusion (extracellular to periplasm), encoded by EA26_RS17045 [WP_039430333_1].
- Dodecanoate (n-C12:0) [extracellular space] → Dodecanoate (n-C12:0) [periplasm]. Fatty acid (dodecanoate) transport via facilitated irreversible diffusion (extracellular to periplasm), encoded by EA26_RS11360 [WP_039427541_1] or EA26_RS16320 [WP_039430119_1].
- Doxorubicin [periplasm] + H+ [periplasm] → H+ [cytosol] + Doxorubicin [extracellular space]. Doxorubicin transport via TolC system, encoded by (EA26_RS00985 [WP_039422480_1] and EA26_RS00990 [WP_039422482_1] and tolC [WP_039423907_1]) or (EA26_RS00990 [WP_039422482_1] and tolC [WP_039423907_1] and vexH [WP_039425025_1]) or (tolC [WP_039423907_1] and vexH [WP_039425025_1] and EA26_RS15055 [WP_039429605_1]) or (tolC [WP_039423907_1] and vexH [WP_039425025_1] and WP_081947160.1).
- Deoxyuridine [extracellular space] ⇌ Deoxyuridine [periplasm]. Deoxyuridine transport via diffusion (extracellular to periplasm), encoded by EA26_RS17045 [WP_039430333_1].
- Fe-enterobactin [extracellular space] + H+ [periplasm] → H+ [cytosol] + Fe-enterobactin [periplasm]. Fe-enterobactin transport via ton system (extracellular), encoded by (tolQ [WP_039425563_1] and tolR [WP_039425566_1] and EA26_RS10975 [WP_039427423_1]) or (tolQ [WP_039425563_1] and tolR [WP_039425566_1] and EA26_RS10975 [WP_039427423_1] and EA26_RS13220 [WP_039428288_1]).
- Fusidic acid [periplasm] + H+ [periplasm] → H+ [cytosol] + Fusidic acid [extracellular space]. Fusidic acid transport via TolC system, encoded by (EA26_RS00985 [WP_039422480_1] and EA26_RS00990 [WP_039422482_1] and tolC [WP_039423907_1]) or (EA26_RS00990 [WP_039422482_1] and tolC [WP_039423907_1] and vexH [WP_039425025_1]) or (tolC [WP_039423907_1] and vexH [WP_039425025_1] and EA26_RS15055 [WP_039429605_1]) or (tolC [WP_039423907_1] and vexH [WP_039425025_1] and WP_081947160.1).
- Guanine [extracellular space] ⇌ Guanine [periplasm]. Guanine transport via diffusion (extracellular to periplasm), encoded by EA26_RS14700 [WP_039429451_1] or EA26_RS17045 [WP_039430333_1] or motY [WP_039431602_1].
- Bicarbonate [extracellular space] ⇌ Bicarbonate [periplasm]. Bicarbonate transport via diffusion (extracellular to periplasm), no gene assigned.
- Hexadecanoate (n-C16:0) [extracellular space] → Hexadecanoate (n-C16:0) [periplasm]. Hexadecanoate transport via facilitated irreversible diffusion (extracellular to periplasm), encoded by EA26_RS11360 [WP_039427541_1] or EA26_RS16320 [WP_039430119_1].
- Hexadecenoate (n-C16:1) [extracellular space] → Hexadecenoate (n-C16:1) [periplasm]. Hexadecenoate transport via facilitated irreversible diffusion (extracellular to periplasm), encoded by EA26_RS11360 [WP_039427541_1] or EA26_RS16320 [WP_039430119_1].
- 4-Hydroxyphenylacetate [extracellular space] ⇌ 4-Hydroxyphenylacetate [periplasm]. 4-hydroxyphenylacetate transport via diffusion (extracellular to periplasm), encoded by EA26_RS08865 [WP_039426854_1] or EA26_RS17405 [WP_039430392_1].
- Isobutyrate [extracellular space] ⇌ Isobutyrate [periplasm]. Isobutyrate transport via diffusion (extracellular to periplasm), encoded by EA26_RS14700 [WP_039429451_1] or motY [WP_039431602_1].
- Inosine [extracellular space] ⇌ Inosine [periplasm]. Inosine transport via diffusion (extracellular to periplasm), encoded by EA26_RS17045 [WP_039430333_1].
- Maltohexaose [extracellular space] → Maltohexaose [periplasm]. Maltohexaose transport via diffusion (extracellular to periplasm) irreversible, encoded by EA26_RS10540 [WP_039427334_1].
- Maltopentaose [extracellular space] → Maltopentaose [periplasm]. MaltopentaoseMaltotriose transport via diffusion (extracellular to periplasm) irreversible, encoded by EA26_RS10540 [WP_039427334_1].
- Maltose [extracellular space] → Maltose [periplasm]. MaltoseMaltotriose transport via diffusion (extracellular to periplasm) irreversible, encoded by EA26_RS10540 [WP_039427334_1].
- Maltotriose [extracellular space] → Maltotriose [periplasm]. Maltotriose transport via diffusion (extracellular to periplasm) irreversible, encoded by EA26_RS10540 [WP_039427334_1].
- Maltotetraose [extracellular space] → Maltotetraose [periplasm]. MaltotetraoseMaltotriose transport via diffusion (extracellular to periplasm) irreversible, encoded by EA26_RS10540 [WP_039427334_1].
- H+ [periplasm] + Minocycline [periplasm] → H+ [cytosol] + Minocycline [extracellular space]. Minocycline transport via TolC system, encoded by (EA26_RS00985 [WP_039422480_1] and EA26_RS00990 [WP_039422482_1] and tolC [WP_039423907_1]) or (EA26_RS00990 [WP_039422482_1] and tolC [WP_039423907_1] and vexH [WP_039425025_1]) or (tolC [WP_039423907_1] and vexH [WP_039425025_1] and EA26_RS15055 [WP_039429605_1]) or (tolC [WP_039423907_1] and vexH [WP_039425025_1] and WP_081947160.1).
- Nitrogen [extracellular space] ⇌ Nitrogen [periplasm]. Nitrogen exchange, diffusion (extra-organism to periplasm), encoded by EA26_RS14700 [WP_039429451_1] or motY [WP_039431602_1].
- Octadecanoate (n-C18:0) [extracellular space] → Octadecanoate (n-C18:0) [periplasm]. Octadecanoate transport via facilitated irreversible diffusion (extracellular to periplasm), encoded by EA26_RS11360 [WP_039427541_1] or EA26_RS16320 [WP_039430119_1].
- Octadecenoate (n-C18:1) [extracellular space] → Octadecenoate (n-C18:1) [periplasm]. Octadecenoate (n-C18:1) transport via facilitated irreversible diffusion (extracellular to periplasm), encoded by EA26_RS11360 [WP_039427541_1] or EA26_RS16320 [WP_039430119_1].
- Oxalate [extracellular space] ⇌ Oxalate [periplasm]. Oxalate:Formate antiporter (extracellular to periplasm), encoded by EA26_RS14700 [WP_039429451_1] or motY [WP_039431602_1].
- H+ [periplasm] + Salmochelin-S4-Fe-III [extracellular space] → H+ [cytosol] + Salmochelin-S4-Fe-III [periplasm]. Salmochelin S4 Fe III transport via ton system extracellular, encoded by (tolQ [WP_039425563_1] and tolR [WP_039425566_1] and EA26_RS10975 [WP_039427423_1] and EA26_RS11230 [WP_039427501_1]) or (tolQ [WP_039425563_1] and tolR [WP_039425566_1] and EA26_RS10975 [WP_039427423_1] and EA26_RS17535 [WP_039430417_1]) or (tolQ [WP_039425563_1] and tolR [WP_039425566_1] and EA26_RS10975 [WP_039427423_1] and EA26_RS11245 [WP_052079729_1]).
- Toluene [extracellular space] ⇌ Toluene [periplasm]. Toluene  outer membrane porin transport, encoded by EA26_RS14700 [WP_039429451_1] or motY [WP_039431602_1].
- Tetradecanoate (n-C14:0) [extracellular space] → Tetradecanoate (n-C14:0) [periplasm]. Tetradecanoate transport via facilitated irreversible diffusion (extracellular to periplasm), encoded by EA26_RS11360 [WP_039427541_1] or EA26_RS16320 [WP_039430119_1].
- Tetradecenoate (n-C14:1) [extracellular space] → Tetradecenoate (n-C14:1) [periplasm]. Tetradecenoate transport via facilitated irreversible diffusion (extracellular to periplasm), encoded by EA26_RS11360 [WP_039427541_1] or EA26_RS16320 [WP_039430119_1].
- H+ [periplasm] + Tetracycline [periplasm] → H+ [cytosol] + Tetracycline [extracellular space]. Tetracycline transport via TolC system, encoded by (EA26_RS00985 [WP_039422480_1] and EA26_RS00990 [WP_039422482_1] and tolC [WP_039423907_1]) or (EA26_RS00990 [WP_039422482_1] and tolC [WP_039423907_1] and vexH [WP_039425025_1]) or (tolC [WP_039423907_1] and vexH [WP_039425025_1] and EA26_RS15055 [WP_039429605_1]) or (tolC [WP_039423907_1] and vexH [WP_039425025_1] and WP_081947160.1).
- Uridine [extracellular space] ⇌ Uridine [periplasm]. Uridine transport via diffusion (extracellular to periplasm), encoded by EA26_RS17045 [WP_039430333_1].
- Novobiocin [extracellular space] ⇌ Novobiocin [periplasm]. Novobiocin transport via diffusion (extracellular to periplasm), spontaneous (no gene).
- H+ [periplasm] + Novobiocin [periplasm] → H+ [cytosol] + Novobiocin [extracellular space]. Novobiocin transport via TolC system, encoded by (EA26_RS00985 [WP_039422480_1] and EA26_RS00990 [WP_039422482_1] and tolC [WP_039423907_1]) or (EA26_RS00990 [WP_039422482_1] and tolC [WP_039423907_1] and vexH [WP_039425025_1]) or (tolC [WP_039423907_1] and vexH [WP_039425025_1] and EA26_RS15055 [WP_039429605_1]) or (tolC [WP_039423907_1] and vexH [WP_039425025_1] and WP_081947160.1).
- Rifampin [extracellular space] ⇌ Rifampin [periplasm]. Rifampin transport via diffusion (extracellular to periplasm), spontaneous (no gene).
- H+ [periplasm] + Rifampin [periplasm] → H+ [cytosol] + Rifampin [extracellular space]. Rifampin transport via TolC system, encoded by (EA26_RS00985 [WP_039422480_1] and EA26_RS00990 [WP_039422482_1] and tolC [WP_039423907_1]) or (EA26_RS00990 [WP_039422482_1] and tolC [WP_039423907_1] and vexH [WP_039425025_1]) or (tolC [WP_039423907_1] and vexH [WP_039425025_1] and EA26_RS15055 [WP_039429605_1]) or (tolC [WP_039423907_1] and vexH [WP_039425025_1] and WP_081947160.1).

Subsystem: Transport, Outer Membrane